Biotin biosynthesis in Alkalilimnicola ehrlichii MLHE-1

Class: Cofactor biosynthesis. Proteins placed by automatic annotation (unreviewed entries).

Sub-pathway: 7,8-diaminononanoate from 8-amino-7-oxononanoate (SAM route)
Step 1 of 1: adenosylmethionine--8-amino-7-oxononanoate transaminase (EC 2.6.1.62). Genes: bioA (Mlg_0362, Q0ABS0)
  (8S)-8-amino-7-oxononanoate + S-adenosyl-L-methionine = S-adenosyl-4-methylsulfanyl-2-oxobutanoate + (7R,8S)-7,8-diammoniononanoate [RHEA:16861]

Sub-pathway: biotin from 7,8-diaminononanoate
Step 1 of 2: dethiobiotin synthase (EC 6.3.3.3). Genes: bioD (Mlg_0292, Q0ABZ0)
  (7R,8S)-7,8-diammoniononanoate + CO2 + ATP = (4R,5S)-dethiobiotin + ADP + phosphate + 3 H(+) [RHEA:15805]

Not placed at a step:
Member: malonyl-[acyl-carrier protein] O-methyltransferase (EC 2.1.1.197). Genes: bioC (Mlg_2433, Q0A5W4)
  malonyl-[ACP] + S-adenosyl-L-methionine = malonyl-[ACP] methyl ester + S-adenosyl-L-homocysteine [RHEA:17105]
